Organism: Homo sapiens

Components:
- CYP2D6 (Cytochrome P450 2D6, UniProt P10635)
- ATRAID (All-trans retinoic acid-induced differentiation factor, UniProt Q6UW56)
- KCNIP1 (A-type potassium channel modulatory protein KCNIP1, UniProt Q9NZI2)

hu.MAP: huMAP3_11462.1
Evidence: machine learning method evidence used in automatic assertion (ECO:0008004)

Complex: Predicted complex ATRAID-CYP2D6-KCNIP1
Complex Portal accession: CPX-24155